A KEGG organism pathway
Organism: Sphingobacterium zhuxiongii (Prokaryotes > Bacteria > Bacteroidota > Sphingobacterium)
Projected from a reference pathway through KEGG orthologs, so not all of it need apply to this organism.

Reactions
- Propenoyl-CoA <=> 3-Hydroxypropionyl-CoA. 3-Hydroxypropionyl-CoA <=> Propenoyl-CoA + H2O (R03045, EC 4.2.1.17). Catalysed by 3-hydroxyacyl-CoA dehydrogenase / enoyl-CoA hydratase / 3-hydroxybutyryl-CoA epimerase: GFH32_10895.
- beta-Alanine => Pantothenate. ATP + (R)-Pantoate + beta-Alanine <=> AMP + Diphosphate + Pantothenate (R02473, EC 6.3.2.1). Catalysed by pantoate--beta-alanine ligase: GFH32_14595.
- L-Aspartate => beta-Alanine. L-Aspartate <=> beta-Alanine + CO2 (R00489, EC 4.1.1.11). Catalysed by aspartate 1-decarboxylase: GFH32_09295, GFH32_14600.
- 3-Aminopropanal => beta-Alanine. 3-Aminopropanal + NAD+ + H2O <=> beta-Alanine + NADH + H+ (R00904, EC 1.2.1.3). Catalysed by aldehyde dehydrogenase (NAD+): GFH32_01150.
- 4-Aminobutyraldehyde => 4-Aminobutanoate. 4-Aminobutyraldehyde + NAD+ + H2O <=> 4-Aminobutanoate + NADH + H+ (R02549, EC 1.2.1.3). Catalysed by aldehyde dehydrogenase (NAD+): GFH32_01150.

The pathway described above: beta-Alanine metabolism - Sphingobacterium zhuxiongii
KEGG pathway sphe00410
Class: Metabolism > Metabolism of other amino acids
